Teichoic acid biosynthesis - Acinetobacter colistiniresistens
KEGG pathway acoi00552
Organism: Acinetobacter colistiniresistens (Prokaryotes > Bacteria > other Gammaproteobacteria > Acinetobacter)
Genes are placed on KEGG's reference pathway by orthology. The organism may not use every step.
Class: Metabolism > Glycan biosynthesis and metabolism

[Reactions]
  di-trans,poly-cis-Undecaprenyl diphosphate => di-trans,poly-cis-Undecaprenyl phosphate. di-trans,poly-cis-Undecaprenyl diphosphate + H2O <=> di-trans,poly-cis-Undecaprenyl phosphate + Orthophosphate (R05627, EC 3.6.1.27). Catalysed by undecaprenyl-diphosphatase: NQU59_10890, NQU59_17380, NQU59_18455; undecaprenyl-diphosphatase: NQU59_06280, NQU59_07320, NQU59_09730, NQU59_16620.
